Organism: Cardamine hirsuta
Source: MapMan bin assignment (PLAZA 5.0)

Genes assigned to this bin (1):
- CARHR175480

MapMan bin: External stimuli response > pathogen > pattern-triggered immunity (PTI) network > bacterial elicitor response > FLS2-BAK1 flagellin receptor complex > flagellin receptor protein kinase component (FLS2)
Identifier: 26.9.1.1.1.1
Parent bin: External stimuli response > pathogen > pattern-triggered immunity (PTI) network > bacterial elicitor response > FLS2-BAK1 flagellin receptor complex
